Multi-process regulation > circadian clock system > core oscillator protein (LHY/CCA1)
Tarenaya hassleriana, MapMan bin assignment (PLAZA 5.0)

Identifier: 27.1.1
Parent bin: Multi-process regulation > circadian clock system

Genes assigned to this bin (4):
THA.LOC104803067, THA.LOC104815900, THA.LOC104825910, THA.LOC104827645
